Isoprenoid biosynthesis in Dehalococcoides mccartyi 195

Genome GCF_000011905.1 (Chloroflexota); 8 of 18 orthologous groups present.

- GpsA, Glycerol-3-phosphate dehydrogenase (COG0240; EC 1.1.1.94): DET_RS07155 (WP_010937083.1, 359 aa)
- Dxr, 1-deoxy-D-xylulose 5-phosphate reductoisomerase (COG0743; EC 1.1.1.267): DET_RS02065 (WP_010936150.1, 377 aa)
- IspA, Geranylgeranyl pyrophosphate synthase (COG0142; EC 2.5.1.10): DET_RS02155 (WP_234943832.1, 323 aa)
- IspD, 2-C-methyl-D-erythritol 4-phosphate cytidylyltransferase (COG1211; EC 2.7.7.60): DET_RS00280 (WP_010935867.1, 227 aa)
- IspE, 4-diphosphocytidyl-2-C-methyl-D-erythritol 2-phosphate synthase (COG1947; EC 2.7.1.148): DET_RS02230 (WP_010936183.1, 284 aa)
- IspF, 2-C-methyl-D-erythritol 2,4-cyclodiphosphate synthase (COG0245; EC 4.6.1.12): DET_RS00285 (WP_010935868.1, 157 aa)
- IspG, 4-hydroxy-3-methylbut-2-enyl diphosphate synthase IspG/GcpE (COG0821; EC 1.17.7.1;EC 1.17.7.3): DET_RS02055 (WP_041223330.1, 348 aa)
- IspH, 4-Hydroxy-3-methylbut-2-enyl diphosphate reductase IspH (COG0761; EC 1.17.7.4): DET_RS06880 (WP_010937032.1, 284 aa)
Not found in this genome: GlpA (COG0578), DAK1 (COG2376), GldA (COG0371), PksG (COG3425), HMG1 (COG1257), ERG12 (COG1577), ERG8 (COG3890), MVD1 (COG3407), Idi (COG1443), LldD (COG1304)
